Lipoic acid metabolism in Francisella cf. novicida (strain Fx1)
Subsystem of Path2Models BMID000000142770, a genome-scale metabolic model of Francisella cf. novicida (strain Fx1). It holds 6 reactions and 3 genes.
The model assigns no subsystems; reactions are grouped by the KEGG pathway of their KEGG reaction, so a group may be only a fragment of its pathway. Arrows are two-way because the pipeline did not curate directions.

1. R07771 (MNXR60509_i), EC 2.7.7.63
   AMP + a [lipoyl-carrier protein] N6-lipoyl-L-lysine <=> lipoyl-AMP(1-) + apoprotein  (intracellular)
   Genes: FNFX1_1030

2. ATP:lipoate adenylyltransferase (MNXR8719_i), EC 2.7.7.63
   H(+) + lipoate + ATP <=> diphosphate(3-) + lipoyl-AMP(1-)  (intracellular)
   Genes: FNFX1_1030

3. lipoyl-[acp]:protein N6-lipoyltransferase (MNXR60508_i), EC 2.3.1.181
   holo-[acyl-carrier protein] + a [lipoyl-carrier protein] N6-lipoyl-L-lysine <=> Lipoyl-[acp] + apoprotein  (intracellular)
   Genes: FNFX1_0939

4. octanoyl-[acp]:sulfur sulfurtransferase (MNXR60507_i), EC 2.8.1.8
   2 5'-deoxyadenosine + 2 L-methionine zwitterion + Lipoyl-[acp] <=> 2 S-adenosyl-L-methionine + 2 a sulfur acceptor + octanoyl-[acyl-carrier protein]  (intracellular)
   Genes: FNFX1_1069

5. protein N6-(octanoyl)lysine:sulfur sulfurtransferase (MNXR60506_i), EC 2.8.1.8
   2 5'-deoxyadenosine + 2 L-methionine zwitterion + a [lipoyl-carrier protein] N6-lipoyl-L-lysine <=> 2 S-adenosyl-L-methionine + Protein N6-(octanoyl)lysine + 2 a sulfur acceptor  (intracellular)
   Genes: FNFX1_1069

6. octanoyl-[acp]:protein N6-octanoyltransferase (MNXR48828_i), EC 2.3.1.181
   apoprotein + octanoyl-[acyl-carrier protein] <=> Protein N6-(octanoyl)lysine + holo-[acyl-carrier protein]  (intracellular)
   Genes: FNFX1_0939

Genes: FNFX1_1069, FNFX1_0939, FNFX1_1030